Organism: Micromonospora olivasterospora. Proteins placed by automatic annotation (unreviewed entries).

Sub-pathway: 5-aminolevulinate from L-glutamyl-tRNA(Glu)
Step 1 of 2: glutamyl-tRNA reductase (EC 1.2.1.70). Genes: hemA (JD77_01702, A0A562I7U4)
  (S)-4-amino-5-oxopentanoate + tRNA(Glu) + NADP(+) = L-glutamyl-tRNA(Glu) + NADPH + H(+) [RHEA:12344]
Step 2 of 2: glutamate-1-semialdehyde 2,1-aminomutase (EC 5.4.3.8). Genes: hemL (JD77_02810, A0A562IAS3)
  (S)-4-amino-5-oxopentanoate = 5-aminolevulinate [RHEA:14265]

Sub-pathway: coproporphyrinogen-III from 5-aminolevulinate
Step 1 of 4: porphobilinogen synthase (EC 4.2.1.24). Genes: JD77_01699 (A0A562I6V4)
  2 5-aminolevulinate = porphobilinogen + 2 H2O + H(+) [RHEA:24064]
Step 4 of 4: uroporphyrinogen decarboxylase (EC 4.1.1.37). Genes: hemE (JD77_04071, A0A562IDJ3)
  uroporphyrinogen III + 4 H(+) = coproporphyrinogen III + 4 CO2 [RHEA:19865]

Pathway: protoporphyrin-IX biosynthesis (porphyrin-containing compound metabolism) in Micromonospora olivasterospora.
